Pyrimidine metabolism - Momordica charantia (bitter melon)
KEGG pathway mcha00240
Organism: Momordica charantia (bitter melon) (Eukaryotes > Plants > Eudicots > Cucumber family)
Derived from the reference map by orthology, which does not show that the pathway is active here.
Class: Metabolism > Nucleotide metabolism

## Pyrimidine ribonucleotide biosynthesis, UMP => UDP/UTP,CDP/CTP (module M00052, complete in this genome)
Step 1: UMP <=> UDP. ATP + UMP <=> ADP + UDP (R00158, EC 2.7.4.14, 2.7.4.22). Catalysed by uridylate kinase: 111005242; UMP-CMP kinase: 111011694, 111016119, 111022800.
Step 2: UDP <=> UTP. ATP + UDP <=> ADP + UTP (R00156, EC 2.7.4.6). Catalysed by nucleoside-diphosphate kinase: 111008082, NDPK2 (111008930), NDPK1 (111020418).
Step 3: UTP => CTP. ATP + UTP + Ammonia <=> ADP + Orthophosphate + CTP (R00571, EC 6.3.4.2). Catalysed by CTP synthase: 111015722, EMB2742 (111016740), 111018896. Alternatively: ATP + UTP + L-Glutamine + H2O <=> ADP + Orthophosphate + CTP + L-Glutamate (R00573, EC 6.3.4.2). Catalysed by CTP synthase: 111015722, EMB2742, 111018896.
Step 4: CTP <=> CDP. ATP + CDP <=> ADP + CTP (R00570, EC 2.7.4.6). Catalysed by nucleoside-diphosphate kinase: 111008082, NDPK2, NDPK1.

## Further reactions
  L-Glutamine => Carbamoyl phosphate. 2 ATP + L-Glutamine + HCO3- + H2O <=> 2 ADP + Orthophosphate + L-Glutamate + Carbamoyl phosphate (R00575, EC 6.3.5.5). Catalysed by carbamoyl-phosphate synthase large subunit: CARB (111010317); carbamoyl-phosphate synthase small subunit: CARA (111025547).
  Carbamoyl phosphate => N-Carbamoyl-L-aspartate. Carbamoyl phosphate + L-Aspartate <=> Orthophosphate + N-Carbamoyl-L-aspartate (R01397, EC 2.1.3.2). Catalysed by aspartate carbamoyltransferase catalytic subunit: PYRB (111025337).
  N-Carbamoyl-L-aspartate <=> (S)-Dihydroorotate. (S)-Dihydroorotate + H2O <=> N-Carbamoyl-L-aspartate (R01993, EC 3.5.2.3). Catalysed by dihydroorotase: PYR4 (111014187).
  (S)-Dihydroorotate <=> Orotate. (S)-Dihydroorotate + Quinone <=> Orotate + Hydroquinone (R01868, EC 1.3.5.2). Catalysed by dihydroorotate dehydrogenase: 111011933.
  Orotate + 5-Phospho-alpha-D-ribose 1-diphosphate <=> Orotidine 5'-phosphate. Orotidine 5'-phosphate + Diphosphate <=> Orotate + 5-Phospho-alpha-D-ribose 1-diphosphate (R01870, EC 2.4.2.10). Catalysed by uridine monophosphate synthetase: 111011913.
  Orotidine 5'-phosphate => UMP. Orotidine 5'-phosphate <=> UMP + CO2 (R00965, EC 4.1.1.23). Catalysed by uridine monophosphate synthetase: 111011913.
  dUDP <=> dUTP. ATP + dUDP <=> ADP + dUTP (R02331, EC 2.7.4.6). Catalysed by nucleoside-diphosphate kinase: 111008082, NDPK2, NDPK1.
  dTDP <=> dTTP. ATP + dTDP <=> ADP + dTTP (R02093, EC 2.7.4.6). Catalysed by nucleoside-diphosphate kinase: 111008082, NDPK2, NDPK1.
  Uridine => UMP. ATP + Uridine <=> ADP + UMP (R00964, EC 2.7.1.48). Catalysed by uridine kinase: 111007220.
  Uridine => UMP. UTP + Uridine <=> UDP + UMP (R00967). Catalysed by uridine kinase: 111007220.
  Uridine => UMP. GTP + Uridine <=> GDP + UMP (R00968, EC 2.7.1.48). Catalysed by uridine kinase: 111007220.
  Uridine => UMP. ITP + Uridine <=> IDP + UMP (R00970). Catalysed by uridine kinase: 111007220.
  Uridine => UMP. dGTP + Uridine <=> dGDP + UMP (R01880). Catalysed by uridine kinase: 111007220.
  Uridine => UMP. dTTP + Uridine <=> dTDP + UMP (R02097). Catalysed by uridine kinase: 111007220.
  Uridine => UMP. dCTP + Uridine <=> dCDP + UMP (R02327). Catalysed by uridine kinase: 111007220.
  Uridine => UMP. dUTP + Uridine <=> dUDP + UMP (R02332). Catalysed by uridine kinase: 111007220.
  UDP => UMP. UDP + H2O <=> UMP + Orthophosphate (R00155, EC 3.6.1.5). Catalysed by apyrase: 111014161; apyrase: 111021140, 111021142, 111023164.
  dTDP => dTMP. dTDP + H2O <=> dTMP + Orthophosphate (R02092, EC 3.6.1.5). Catalysed by apyrase: 111014161; apyrase: 111021140, 111021142, 111023164.
  dTTP => dTDP. dTTP + H2O <=> dTDP + Orthophosphate (R02095, EC 3.6.1.5). Catalysed by apyrase: 111014161; apyrase: 111021140, 111021142, 111023164.
  dTTP => dTMP. dTTP + H2O <=> dTMP + Diphosphate (R11323, EC 3.6.1.9). Catalysed by ectonucleotide pyrophosphatase/phosphodiesterase family member 1/3: 111021915.
  UTP => UDP. UTP + H2O <=> UDP + Orthophosphate (R00159, EC 3.6.1.5). Catalysed by apyrase: 111014161; apyrase: 111021140, 111021142, 111023164.
  UTP => UMP. UTP + H2O <=> UMP + Diphosphate (R00662, EC 3.6.1.9). Catalysed by ectonucleotide pyrophosphatase/phosphodiesterase family member 1/3: 111021915.
  CTP => CMP. CTP + H2O <=> CMP + Diphosphate (R00515, EC 3.6.1.9). Catalysed by ectonucleotide pyrophosphatase/phosphodiesterase family member 1/3: 111021915.
  Cytidine => CMP. ATP + Cytidine <=> ADP + CMP (R00513, EC 2.7.1.48). Catalysed by uridine kinase: 111007220.
  Cytidine => CMP. UTP + Cytidine <=> UDP + CMP (R00516). Catalysed by uridine kinase: 111007220.
  CMP <=> CDP. ATP + CMP <=> ADP + CDP (R00512, EC 2.7.4.14). Catalysed by UMP-CMP kinase: 111011694, 111016119, 111022800.
  CDP => CMP. CDP + H2O <=> CMP + Orthophosphate (R00514, EC 3.6.1.5). Catalysed by apyrase: 111014161; apyrase: 111021140, 111021142, 111023164.
  dCDP <=> dCTP. ATP + dCDP <=> ADP + dCTP (R02326, EC 2.7.4.6). Catalysed by nucleoside-diphosphate kinase: 111008082, NDPK2, NDPK1.
  dCMP <=> dCDP. ATP + dCMP <=> ADP + dCDP (R01665, EC 2.7.4.14). Catalysed by UMP-CMP kinase: 111011694, 111016119, 111022800.
  2'-Deoxy-5-hydroxymethylcytidine-5'-diphosphate => 2'-Deoxy-5-hydroxymethylcytidine-5'-triphosphate. 2'-Deoxy-5-hydroxymethylcytidine-5'-diphosphate + ATP <=> 2'-Deoxy-5-hydroxymethylcytidine-5'-triphosphate + ADP (R00139, EC 2.7.4.6). Catalysed by nucleoside-diphosphate kinase: 111008082, NDPK2, NDPK1.
  Cytidine => CMP. GTP + Cytidine <=> GDP + CMP (R00517, EC 2.7.1.48). Catalysed by uridine kinase: 111007220.
  Cytidine => CMP. dATP + Cytidine <=> dADP + CMP (R01548). Catalysed by uridine kinase: 111007220.
  Cytidine => CMP. dGTP + Cytidine <=> dGDP + CMP (R02091). Catalysed by uridine kinase: 111007220.
  Cytidine => CMP. dCTP + Cytidine <=> dCDP + CMP (R02371). Catalysed by uridine kinase: 111007220.
  Cytidine => CMP. dUTP + Cytidine <=> dUDP + CMP (R02372). Catalysed by uridine kinase: 111007220.
  CTP => CDP. CTP + H2O <=> CDP + Orthophosphate (R00569, EC 3.6.1.5). Catalysed by apyrase: 111014161; apyrase: 111021140, 111021142, 111023164.
  P1,P4-Bis(5'-uridyl) tetraphosphate => UTP. P1,P4-Bis(5'-uridyl) tetraphosphate + H2O <=> UTP + UMP (R00969, EC 3.6.1.17). Catalysed by bis(5'-nucleosidyl)-tetraphosphatase: NUDX25 (111018292).

## Compounds on the reference map, across all species
UDP; DNA; RNA; CMP; CTP; L-Glutamine; UTP; Urea; beta-Alanine; UMP; Uracil; CDP; 5-Phospho-alpha-D-ribose 1-diphosphate; Carbamoyl phosphate; Thymine; Thymidine; 3-Oxopropanoate; dCMP; Orotate; Uridine; (S)-Dihydroorotate; dTDP; dTMP; dUMP; Cytosine; Malonate; 5,6-Dihydrouracil; N-Carbamoyl-L-aspartate; dCTP; dTTP; dUTP; Cytidine; Deoxyuridine; 2-Deoxy-D-ribose 1-phosphate; dCDP; Barbiturate; Deoxycytidine; 3',5'-Cyclic CMP; 3-Hydroxypropanoate; Orotidine 5'-phosphate; Pseudouridine 5'-phosphate; (R)-3-Amino-2-methylpropanoate; dUDP; 3'-UMP; Carbamate; Pseudouridine; Methylmalonate; 2',3'-Cyclic CMP; 2',3'-Cyclic UMP; 5-Methylcytosine; 3-Ureidopropionate; 5-Hydroxymethyldeoxycytidylate; 5-Methylbarbiturate; 3'-CMP; P1,P4-Bis(5'-uridyl) tetraphosphate; 2'-Deoxy-5-hydroxymethylcytidine-5'-diphosphate; 2'-Deoxy-5-hydroxymethylcytidine-5'-triphosphate; 3-Oxo-3-ureidopropanoate; (Z)-3-Ureidoacrylate peracid; (Z)-3-Peroxyaminoacrylate; Aminoacrylate; Ureidoacrylate; 3-Oxo-3-ureidoisobutyrate; (R)-5,6-Dihydrothymine; (R)-3-Ureidoisobutyrate; 3',5'-Cyclic UMP

## Modules complete in this genome
  Pyrimidine degradation, uracil => beta-alanine, thymine => 3-aminoisobutanoate (M00046)
  Pyrimidine ribonucleotide biosynthesis, UMP => UDP/UTP,CDP/CTP (M00052)
  Deoxyribonucleotide biosynthesis, ADP/GDP/CDP/UDP => dATP/dGTP/dCTP/dUTP (M00053)
  Pyrimidine deoxyribonucleotide biosynthesis, UDP => dTTP (M00938)

## Related pathways
  Pentose phosphate pathway; Arginine biosynthesis; Alanine, aspartate and glutamate metabolism; Valine, leucine and isoleucine degradation; beta-Alanine metabolism
